One subsystem of AGORA2 Enterobacter ludwigii UW5, a genome-scale metabolic model of Enterobacter ludwigii UW5, version 2.01: 190 reactions and 28 genes (part 2 of 2).

- CDP-1,2-dianteisoheptadecanoylglycerol (14-methyl-hexadecanoyl, anteiso-C17) + Glycerol 3-phosphate -> CMP + proton + Phosphatidylglycerophosphate (14-methyl-hexadecanoyl, anteiso-C17) in the cytosol. anteisoheptadecanoyl-CDPdiacylglycerolsn-glycerol-3-phosphate 3-phosphatidyltransferase (EC 2.7.8.5), encoded by Enterobacter_ludwigii_UW5__.RAST.CDS.3298.
- Water + Phosphatidylglycerophosphate (14-methyl-hexadecanoyl, anteiso-C17) -> Phosphatidylglycerol (14-methyl-hexadecanoyl, anteiso-C17) + hydrogenphosphate in the cytosol. anteisoheptadecanoyl-Phosphatidylglycerophosphate phosphohydrolase (EC 3.1.3.27), encoded by Enterobacter_ludwigii_UW5__.RAST.CDS.2944.
- CDP-1,2-dianteisoheptadecanoylglycerol (14-methyl-hexadecanoyl, anteiso-C17) + L-serine -> CMP + proton + Phosphatidylserine (14-methyl-hexadecanoyl, anteiso-C17) in the cytosol. anteisoheptadecanoyl-CDPdiacylglycerol-serine O-phosphatidyltransferase (EC 2.7.8.8), encoded by Enterobacter_ludwigii_UW5__.RAST.CDS.3913.
- proton + Phosphatidylserine (14-methyl-hexadecanoyl, anteiso-C17) -> Carbon dioxide + Phosphatidylethanolamine (14-methyl-hexadecanoyl, anteiso-C17) in the cytosol. anteisoheptadecanoyl-phosphatidylserine decarboxylase (EC 4.1.1.65), encoded by Enterobacter_ludwigii_UW5__.RAST.CDS.769.
- Glycerol 3-phosphate + proton + fa1coa,Iso-C14:0 CoA Isotetradecanoyl-CoA -> 1-isotetradecanoyl-sn-glycerol 3-phosphate (12-methyl-tridecanoyl, iso-C14) + Coenzyme A in the cytosol. isotetradecanoyl-glycerol-3-phosphate O-acyltransferase (EC 2.3.1.15), encoded by Enterobacter_ludwigii_UW5__.RAST.CDS.664 or (Enterobacter_ludwigii_UW5__.RAST.CDS.4368 and Enterobacter_ludwigii_UW5__.RAST.CDS.2147).
- 1-isotetradecanoyl-sn-glycerol 3-phosphate (12-methyl-tridecanoyl, iso-C14) + fa1coa,Iso-C14:0 CoA Isotetradecanoyl-CoA -> Coenzyme A + proton + 1,2-diisotetradecanoyl-sn-glycerol 3-phosphate (12-methyl-tridecanoyl, iso-C14) in the cytosol. isotetradecanoyl-1-acylglycerol-3-phosphate O-acyltransferase (EC 2.3.1.51), encoded by Enterobacter_ludwigii_UW5__.RAST.CDS.4332.
- CTP + proton + 1,2-diisotetradecanoyl-sn-glycerol 3-phosphate (12-methyl-tridecanoyl, iso-C14) -> CDP-1,2-diisotetradecanoylglycerol (12-methyl-tridecanoyl, iso-C14) + Diphosphate in the cytosol. isotetradecanoyl-phosphatidate cytidylyltransferase (EC 2.7.7.41), encoded by Enterobacter_ludwigii_UW5__.RAST.CDS.1183.
- CDP-1,2-diisotetradecanoylglycerol (12-methyl-tridecanoyl, iso-C14) + Glycerol 3-phosphate -> CMP + proton + Phosphatidylglycerophosphate (12-methyltridecanoyl, iso-C14) in the cytosol. isotetradecanoyl-CDPdiacylglycerolsn-glycerol-3-phosphate 3-phosphatidyltransferase (EC 2.7.8.5), encoded by Enterobacter_ludwigii_UW5__.RAST.CDS.3298.
- Water + Phosphatidylglycerophosphate (12-methyltridecanoyl, iso-C14) -> Phosphatidylglycerol (12-methyltridecanoyl, iso-C14) + hydrogenphosphate in the cytosol. isotetradecanoyl-Phosphatidylglycerophosphate phosphohydrolase (EC 3.1.3.27), encoded by Enterobacter_ludwigii_UW5__.RAST.CDS.2944.
- CDP-1,2-diisotetradecanoylglycerol (12-methyl-tridecanoyl, iso-C14) + L-serine -> CMP + proton + Phosphatidylserine (12-methyl-tridecanoyl, iso-C14) in the cytosol. isotetradecanoyl-CDPdiacylglycerol-serine O-phosphatidyltransferase (EC 2.7.8.8), encoded by Enterobacter_ludwigii_UW5__.RAST.CDS.3913.
- proton + Phosphatidylserine (12-methyl-tridecanoyl, iso-C14) -> Carbon dioxide + Phosphatidylethanolamine (12-methyl-tridecanoyl, iso-C14) in the cytosol. isotetradecanoyl-phosphatidylserine decarboxylase (EC 4.1.1.65), encoded by Enterobacter_ludwigii_UW5__.RAST.CDS.769.
- Glycerol 3-phosphate + proton + fa3coa,Iso-C15:0 CoA Isopentadecanoyl-CoA -> 1-isopentadecanoyl-sn-glycerol 3-phosphate (13-methyl-tetradecanoyl, iso-C15) + Coenzyme A in the cytosol. isopentadecanoyl-glycerol-3-phosphate O-acyltransferase (EC 2.3.1.15), encoded by Enterobacter_ludwigii_UW5__.RAST.CDS.664 or (Enterobacter_ludwigii_UW5__.RAST.CDS.2147 and Enterobacter_ludwigii_UW5__.RAST.CDS.4368).
- 1-isopentadecanoyl-sn-glycerol 3-phosphate (13-methyl-tetradecanoyl, iso-C15) + fa3coa,Iso-C15:0 CoA Isopentadecanoyl-CoA -> Coenzyme A + proton + 1,2-diisopentadecanoyl-sn-glycerol 3-phosphate (13-methyl-tetradecanoyl, iso-C15) in the cytosol. isopentadecanoyl-1-acylglycerol-3-phosphate O-acyltransferase (EC 2.3.1.51), encoded by Enterobacter_ludwigii_UW5__.RAST.CDS.4332.
- CTP + proton + 1,2-diisopentadecanoyl-sn-glycerol 3-phosphate (13-methyl-tetradecanoyl, iso-C15) -> CDP-1,2-diisopentadecanoylglycerol (13-methyl-tetradecanoyl, iso-C15) + Diphosphate in the cytosol. isopentadecanoyl-phosphatidate cytidylyltransferase (EC 2.7.7.41), encoded by Enterobacter_ludwigii_UW5__.RAST.CDS.1183.
- CDP-1,2-diisopentadecanoylglycerol (13-methyl-tetradecanoyl, iso-C15) + Glycerol 3-phosphate -> CMP + proton + Phosphatidylglycerophosphate (13-methyltetradecanoyl, iso-C15) in the cytosol. isopentadecanoyl-CDPdiacylglycerolsn-glycerol-3-phosphate 3-phosphatidyltransferase (EC 2.7.8.5), encoded by Enterobacter_ludwigii_UW5__.RAST.CDS.3298.
- Water + Phosphatidylglycerophosphate (13-methyltetradecanoyl, iso-C15) -> Phosphatidylglycerol (13-methyltetradecanoyl, iso-C15) + hydrogenphosphate in the cytosol. isopentadecanoyl-Phosphatidylglycerophosphate phosphohydrolase (EC 3.1.3.27), encoded by Enterobacter_ludwigii_UW5__.RAST.CDS.2944.
- CDP-1,2-diisopentadecanoylglycerol (13-methyl-tetradecanoyl, iso-C15) + L-serine -> CMP + proton + Phosphatidylserine (13-methyl-tetradecanoyl, iso-C15) in the cytosol. isopentadecanoyl-CDPdiacylglycerol-serine O-phosphatidyltransferase (EC 2.7.8.8), encoded by Enterobacter_ludwigii_UW5__.RAST.CDS.3913.
- proton + Phosphatidylserine (13-methyl-tetradecanoyl, iso-C15) -> Carbon dioxide + Phosphatidylethanolamine (13-methyl-tetradecanoyl, iso-C15) in the cytosol. isopentadecanoyl-phosphatidylserine decarboxylase (EC 4.1.1.65), encoded by Enterobacter_ludwigii_UW5__.RAST.CDS.769.
- Glycerol 3-phosphate + proton + fa6coa,Iso-C16:0 CoA Isohexadecanoyl-CoA -> 1-isohexadecanoyl-sn-glycerol 3-phosphate (14-methyl-pentadecanoyl, iso-C16) + Coenzyme A in the cytosol. isohexadecanoyl-glycerol-3-phosphate O-acyltransferase (EC 2.3.1.15), encoded by Enterobacter_ludwigii_UW5__.RAST.CDS.664 or (Enterobacter_ludwigii_UW5__.RAST.CDS.2147 and Enterobacter_ludwigii_UW5__.RAST.CDS.4368).
- 1-isohexadecanoyl-sn-glycerol 3-phosphate (14-methyl-pentadecanoyl, iso-C16) + fa6coa,Iso-C16:0 CoA Isohexadecanoyl-CoA -> Coenzyme A + proton + 1,2-diisohexadecanoyl-sn-glycerol 3-phosphate (14-methyl-pentadecanoyl, iso-C16) in the cytosol. isohexadecanoyl-1-acylglycerol-3-phosphate O-acyltransferase (EC 2.3.1.51), encoded by Enterobacter_ludwigii_UW5__.RAST.CDS.4332.
- CTP + proton + 1,2-diisohexadecanoyl-sn-glycerol 3-phosphate (14-methyl-pentadecanoyl, iso-C16) -> CDP-1,2-diisohexadecanoylglycerol (14-methyl-pentadecanoyl, iso-C16) + Diphosphate in the cytosol. isohexadecanoyl-phosphatidate cytidylyltransferase (EC 2.7.7.41), encoded by Enterobacter_ludwigii_UW5__.RAST.CDS.1183.
- CDP-1,2-diisohexadecanoylglycerol (14-methyl-pentadecanoyl, iso-C16) + Glycerol 3-phosphate -> CMP + proton + Phosphatidylglycerophosphate (14-methylpentadecanoyl, iso-C16) in the cytosol. isohexadecanoyl-CDPdiacylglycerolsn-glycerol-3-phosphate 3-phosphatidyltransferase (EC 2.7.8.5), encoded by Enterobacter_ludwigii_UW5__.RAST.CDS.3298.
- Water + Phosphatidylglycerophosphate (14-methylpentadecanoyl, iso-C16) -> Phosphatidylglycerol (14-methylpentadecanoyl, iso-C16) + hydrogenphosphate in the cytosol. isohexadecanoyl-Phosphatidylglycerophosphate phosphohydrolase (EC 3.1.3.27), encoded by Enterobacter_ludwigii_UW5__.RAST.CDS.2944.
- CDP-1,2-diisohexadecanoylglycerol (14-methyl-pentadecanoyl, iso-C16) + L-serine -> CMP + proton + Phosphatidylserine (14-methyl-pentadecanoyl, iso-C16) in the cytosol. isohexadecanoyl-CDPdiacylglycerol-serine O-phosphatidyltransferase (EC 2.7.8.8), encoded by Enterobacter_ludwigii_UW5__.RAST.CDS.3913.
- proton + Phosphatidylserine (14-methyl-pentadecanoyl, iso-C16) -> Carbon dioxide + Phosphatidylethanolamine (14-methyl-pentadecanoyl, iso-C16) in the cytosol. isohexadecanoyl-phosphatidylserine decarboxylase (EC 4.1.1.65), encoded by Enterobacter_ludwigii_UW5__.RAST.CDS.769.
- Glycerol 3-phosphate + fa11coa, Iso-C17:0 CoA Isoheptadecanoyl-CoA -> 1-isoheptadecanoyl-sn-glycerol 3-phosphate (15-methyl-hexadecanoyl, iso-C17) + Coenzyme A in the cytosol. isoheptadecanoyl-glycerol-3-phosphate O-acyltransferase (EC 2.3.1.15), encoded by Enterobacter_ludwigii_UW5__.RAST.CDS.664 or (Enterobacter_ludwigii_UW5__.RAST.CDS.2147 and Enterobacter_ludwigii_UW5__.RAST.CDS.4368).
- 1-isoheptadecanoyl-sn-glycerol 3-phosphate (15-methyl-hexadecanoyl, iso-C17) + fa11coa, Iso-C17:0 CoA Isoheptadecanoyl-CoA -> Coenzyme A + 1,2-diisoheptadecanoyl-sn-glycerol 3-phosphate (15-methyl-hexadecanoyl, iso-C17) in the cytosol. isoheptadecanoyl-1-acylglycerol-3-phosphate O-acyltransferase (EC 2.3.1.51), encoded by Enterobacter_ludwigii_UW5__.RAST.CDS.4332.
- CTP + proton + 1,2-diisoheptadecanoyl-sn-glycerol 3-phosphate (15-methyl-hexadecanoyl, iso-C17) -> CDP-1,2-diisoheptadecanoylglycerol (15-methyl-hexadecanoyl, iso-C17) + Diphosphate in the cytosol. isoheptadecanoyl-phosphatidate cytidylyltransferase (EC 2.7.7.41), encoded by Enterobacter_ludwigii_UW5__.RAST.CDS.1183.
- CDP-1,2-diisoheptadecanoylglycerol (15-methyl-hexadecanoyl, iso-C17) + Glycerol 3-phosphate -> CMP + proton + Phosphatidylglycerophosphate (15-methyl-hexadecanoyl, iso-C17) in the cytosol. isoheptadecanoyl-CDPdiacylglycerolsn-glycerol-3-phosphate 3-phosphatidyltransferase (EC 2.7.8.5), encoded by Enterobacter_ludwigii_UW5__.RAST.CDS.3298.
- Water + Phosphatidylglycerophosphate (15-methyl-hexadecanoyl, iso-C17) -> Phosphatidylglycerol (15-methyl-hexadecanoyl, iso-C17) + hydrogenphosphate in the cytosol. isoheptadecanoyl-Phosphatidylglycerophosphate phosphohydrolase (EC 3.1.3.27), encoded by Enterobacter_ludwigii_UW5__.RAST.CDS.2944.
- CDP-1,2-diisoheptadecanoylglycerol (15-methyl-hexadecanoyl, iso-C17) + L-serine -> CMP + proton + Phosphatidylserine (15-methyl-hexadecanoyl, iso-C17) in the cytosol. isoheptadecanoyl-CDPdiacylglycerol-serine O-phosphatidyltransferase (EC 2.7.8.8), encoded by Enterobacter_ludwigii_UW5__.RAST.CDS.3913.
- proton + Phosphatidylserine (15-methyl-hexadecanoyl, iso-C17) -> Carbon dioxide + Phosphatidylethanolamine (15-methyl-hexadecanoyl, iso-C17) in the cytosol. isoheptadecanoyl-phosphatidylserine decarboxylase (EC 4.1.1.65), encoded by Enterobacter_ludwigii_UW5__.RAST.CDS.769.
- Glycerol 3-phosphate + Nicotinamide adenine dinucleotide phosphate -> Dihydroxyacetone phosphate + proton + Nicotinamide adenine dinucleotide phosphate - reduced in the cytosol. glycerol-3-phosphate dehydrogenase (NADP) (EC 1.1.1.94), encoded by Enterobacter_ludwigii_UW5__.RAST.CDS.534.
- Glycerol 3-phosphate + Ubiquinone-8 -> Dihydroxyacetone phosphate + Ubiquinol-8 in the cytosol. glycerol-3-phosphate dehydrogenase (ubiquinone-8) (EC 1.1.99.5), encoded by Enterobacter_ludwigii_UW5__.RAST.CDS.79 or (Enterobacter_ludwigii_UW5__.RAST.CDS.3650 and Enterobacter_ludwigii_UW5__.RAST.CDS.3649).
- Glycerol 3-phosphate + Menaquinone 8 -> Dihydroxyacetone phosphate + Menaquinol 8 in the cytosol. glycerol-3-phosphate dehydrogenase (menaquinone-8) (EC 1.1.99.5), encoded by Enterobacter_ludwigii_UW5__.RAST.CDS.79 or (Enterobacter_ludwigii_UW5__.RAST.CDS.3649 and Enterobacter_ludwigii_UW5__.RAST.CDS.3650).
- 2-Demethylmenaquinone 8 + Glycerol 3-phosphate -> 2-Demethylmenaquinol 8 + Dihydroxyacetone phosphate in the cytosol. glycerol-3-phosphate dehydrogenase (demethylmenaquinone-8) (EC 1.1.99.5), encoded by Enterobacter_ludwigii_UW5__.RAST.CDS.79 or (Enterobacter_ludwigii_UW5__.RAST.CDS.3649 and Enterobacter_ludwigii_UW5__.RAST.CDS.3650).
- Flavin adenine dinucleotide oxidized + Glycerol 3-phosphate -> Dihydroxyacetone phosphate + Flavin adenine dinucleotide reduced in the cytosol. glycerol 3 phosphate dehydrogenase FAD irreversible, encoded by Enterobacter_ludwigii_UW5__.RAST.CDS.3650 or Enterobacter_ludwigii_UW5__.RAST.CDS.79 or Enterobacter_ludwigii_UW5__.RAST.CDS.3649.
- CDP-1,2-ditetradecanoylglycerol + L-serine -> CMP + proton + phosphatidylserine (ditetradecanoyl, n-C14:0) in the cytosol. Phosphatidylserine syntase (n-C14:0) (EC 2.7.8.8), encoded by Enterobacter_ludwigii_UW5__.RAST.CDS.3913.
- proton + phosphatidylserine (ditetradecanoyl, n-C14:0) -> Carbon dioxide + phosphatidylethanolamine (ditetradecanoyl, n-C14:0) in the cytosol. Phosphatidylserine decarboxylase (n-C14:0) (EC 4.1.1.65), encoded by Enterobacter_ludwigii_UW5__.RAST.CDS.769.
- 1,2-Diacyl-sn-glycerol (didodecanoyl, n-C12:0) + ATP -> ADP + proton + 1,2-didodecanoyl-sn-glycerol 3-phosphate in the cytosol. diacylglycerol kinase (n-C12:0) (EC 2.7.1.107), encoded by Enterobacter_ludwigii_UW5__.RAST.CDS.665.
- 1,2-Diacyl-sn-glycerol (ditetradecanoyl, n-C14:0) + ATP -> ADP + proton + 1,2-ditetradecanoyl-sn-glycerol 3-phosphate in the cytosol. diacylglycerol kinase (n-C14:0) (EC 2.7.1.107), encoded by Enterobacter_ludwigii_UW5__.RAST.CDS.665.
- 1,2-Diacyl-sn-glycerol (ditetradec-7-enoyl, n-C14:1) + ATP -> ADP + proton + 1,2-ditetradec-7-enoyl-sn-glycerol 3-phosphate in the cytosol. diacylglycerol kinase (n-C14:1) (EC 2.7.1.107), encoded by Enterobacter_ludwigii_UW5__.RAST.CDS.665.
- 1,2-Diacyl-sn-glycerol (dihexadecanoyl, n-C16:0) + ATP -> ADP + proton + 1,2-dihexadecanoyl-sn-glycerol 3-phosphate in the cytosol. diacylglycerol kinase (n-C16:0) (EC 2.7.1.107), encoded by Enterobacter_ludwigii_UW5__.RAST.CDS.665.
- 1,2-Diacyl-sn-glycerol (dihexadec-9-enoyl, n-C16:1) + ATP -> ADP + proton + 1,2-dihexadec-9-enoyl-sn-glycerol 3-phosphate in the cytosol. diacylglycerol kinase (n-C16:1) (EC 2.7.1.107), encoded by Enterobacter_ludwigii_UW5__.RAST.CDS.665.
- 1,2-Diacyl-sn-glycerol (dioctadecanoyl, n-C18:0) + ATP -> ADP + proton + 1,2-dioctadecanoyl-sn-glycerol 3-phosphate in the cytosol. diacylglycerol kinase (n-C18:0) (EC 2.7.1.107), encoded by Enterobacter_ludwigii_UW5__.RAST.CDS.665.
- 1,2-Diacyl-sn-glycerol (dioctadec-11-enoyl, n-C18:1) + ATP -> ADP + proton + 1,2-dioctadec-11-enoyl-sn-glycerol 3-phosphate in the cytosol. diacylglycerol kinase (n-C18:1) (EC 2.7.1.107), encoded by Enterobacter_ludwigii_UW5__.RAST.CDS.665.
- sn-Glycero-3-phosphocholine + Water -> Choline + Glycerol 3-phosphate + proton in the cytosol. Glycerophosphodiester Phosphodiesterase (Glycerophosphocholine) (EC 3.1.4.2, 3.1.4.46), encoded by Enterobacter_ludwigii_UW5__.RAST.CDS.95 or Enterobacter_ludwigii_UW5__.RAST.CDS.3647.
- 1,2-Dianteisoheptadecanoyl-sn-glycerol + ATP -> ADP + proton + 1,2-dianteisoheptadecanoyl-sn-glycerol 3-phosphate (14-methyl-hexadecanoyl, anteiso-C17) in the cytosol. anteisoheptadecanoyl-Diacylglycerol kinase (EC 2.7.1.107), encoded by Enterobacter_ludwigii_UW5__.RAST.CDS.665.
- 1,2-Dianteisopentadecanoyl-sn-glycerol + ATP -> ADP + proton + 1,2-dianteisopentadecanoyl-sn-glycerol 3-phosphate (12-methyl-tetradecanoyl, anteiso-C15) in the cytosol. anteisopentadecanoyl-Diacylglycerol kinase (EC 2.7.1.107), encoded by Enterobacter_ludwigii_UW5__.RAST.CDS.665.
- 1,2-Diisoheptadecanoyl-sn-glycerol + ATP -> ADP + proton + 1,2-diisoheptadecanoyl-sn-glycerol 3-phosphate (15-methyl-hexadecanoyl, iso-C17) in the cytosol. isoheptadecanoyl-Diacylglycerol kinase (EC 2.7.1.107), encoded by Enterobacter_ludwigii_UW5__.RAST.CDS.665.
- 1,2-Diisohexadecanoyl-sn-glycerol + ATP -> ADP + proton + 1,2-diisohexadecanoyl-sn-glycerol 3-phosphate (14-methyl-pentadecanoyl, iso-C16) in the cytosol. isohexadecanoyl-Diacylglycerol kinase (EC 2.7.1.107), encoded by Enterobacter_ludwigii_UW5__.RAST.CDS.665.
- 1,2-Diisopentadecanoyl-sn-glycerol + ATP -> ADP + proton + 1,2-diisopentadecanoyl-sn-glycerol 3-phosphate (13-methyl-tetradecanoyl, iso-C15) in the cytosol. isopentadecanoyl-Diacylglycerol kinase (EC 2.7.1.107), encoded by Enterobacter_ludwigii_UW5__.RAST.CDS.665.
- 1,2-Diisotetradecanoyl-sn-glycerol + ATP -> ADP + proton + 1,2-diisotetradecanoyl-sn-glycerol 3-phosphate (12-methyl-tridecanoyl, iso-C14) in the cytosol. isotetradecanoyl-Diacylglycerol kinase (EC 2.7.1.107), encoded by Enterobacter_ludwigii_UW5__.RAST.CDS.665.
- 1-Acyl-sn-glycero-3-phosphoethanolamine (n-C12:0) + Water -> laurate + sn-Glycero-3-phosphoethanolamine + proton in the cytosol. Lysophospholipase L1 (2-acylglycerophosphoethanolamine, n-C12:0) (EC 3.1.1.5), encoded by Enterobacter_ludwigii_UW5__.RAST.CDS.3417 or Enterobacter_ludwigii_UW5__.RAST.CDS.222.
- sn-Glycero-3-phosphoethanolamine + Water -> Ethanolamine + Glycerol 3-phosphate + proton in the cytosol. Glycerophosphodiester phosphodiesterase (Glycerophosphoethanolamine) (EC 3.1.4.46), encoded by Enterobacter_ludwigii_UW5__.RAST.CDS.95 or Enterobacter_ludwigii_UW5__.RAST.CDS.3647.
- 1-Acyl-sn-glycero-3-phosphoethanolamine (n-C14:0) + Water -> sn-Glycero-3-phosphoethanolamine + proton + tetradecanoate (n-C14:0) in the cytosol. Lysophospholipase L1 (2-acylglycerophosphoethanolamine, n-C14:0) (EC 3.1.1.5), encoded by Enterobacter_ludwigii_UW5__.RAST.CDS.3417 or Enterobacter_ludwigii_UW5__.RAST.CDS.222.
- 1-Acyl-sn-glycero-3-phosphoethanolamine (n-C14:1) + Water -> sn-Glycero-3-phosphoethanolamine + proton + tetradecenoate (n-C14:1) in the cytosol. Lysophospholipase L1 (2-acylglycerophosphoethanolamine, n-C14:1) (EC 3.1.1.5), encoded by Enterobacter_ludwigii_UW5__.RAST.CDS.3417 or Enterobacter_ludwigii_UW5__.RAST.CDS.222.
- 1-Acyl-sn-glycero-3-phosphoethanolamine (n-C16:0) + Water -> sn-Glycero-3-phosphoethanolamine + proton + Hexadecanoate (n-C16:0) in the cytosol. Lysophospholipase L1 (2-acylglycerophosphoethanolamine, n-C16:0) (EC 3.1.1.5), encoded by Enterobacter_ludwigii_UW5__.RAST.CDS.3417 or Enterobacter_ludwigii_UW5__.RAST.CDS.222.
- 1-Acyl-sn-glycero-3-phosphoethanolamine (n-C16:1) + Water -> sn-Glycero-3-phosphoethanolamine + proton + Hexadecenoate (n-C16:1) in the cytosol. Lysophospholipase L1 (2-acylglycerophosphoethanolamine, n-C16:1) (EC 3.1.1.5), encoded by Enterobacter_ludwigii_UW5__.RAST.CDS.3417 or Enterobacter_ludwigii_UW5__.RAST.CDS.222.
- 1-Acyl-sn-glycero-3-phosphoethanolamine (n-C18:0) + Water -> sn-Glycero-3-phosphoethanolamine + proton + octadecanoate (n-C18:0) in the cytosol. Lysophospholipase L1 (2-acylglycerophosphoethanolamine, n-C18:0) (EC 3.1.1.5), encoded by Enterobacter_ludwigii_UW5__.RAST.CDS.3417 or Enterobacter_ludwigii_UW5__.RAST.CDS.222.
- 1-Acyl-sn-glycero-3-phosphoethanolamine (n-C18:1) + Water -> sn-Glycero-3-phosphoethanolamine + proton + octadecenoate (n-C18:1) in the cytosol. Lysophospholipase L1 (2-acylglycerophosphoethanolamine, n-C18:1) (EC 3.1.1.5), encoded by Enterobacter_ludwigii_UW5__.RAST.CDS.3417 or Enterobacter_ludwigii_UW5__.RAST.CDS.222.
- 1-Acyl-sn-glycero-3-phosphoglycerol (n-C12:0) + Water -> laurate + Glycerophosphoglycerol + proton in the cytosol. Lysophospholipase L1 (2-acylglycerophosphoglycerol, n-C12:0) (EC 3.1.1.5), encoded by Enterobacter_ludwigii_UW5__.RAST.CDS.3417 or Enterobacter_ludwigii_UW5__.RAST.CDS.222.
- Glycerophosphoglycerol + Water -> Glycerol 3-phosphate + Glycerol + proton in the cytosol. Glycerophosphodiester phosphodiesterase (Glycerophosphoglycerol) (EC 3.1.4.46), encoded by Enterobacter_ludwigii_UW5__.RAST.CDS.95 or Enterobacter_ludwigii_UW5__.RAST.CDS.3647.
- 1-Acyl-sn-glycero-3-phosphoglycerol (n-C14:0) + Water -> Glycerophosphoglycerol + proton + tetradecanoate (n-C14:0) in the cytosol. Lysophospholipase L1 (2-acylglycerophosphoglycerol, n-C14:0) (EC 3.1.1.5), encoded by Enterobacter_ludwigii_UW5__.RAST.CDS.3417 or Enterobacter_ludwigii_UW5__.RAST.CDS.222.
- 1-Acyl-sn-glycero-3-phosphoglycerol (n-C14:1) + Water -> Glycerophosphoglycerol + proton + tetradecenoate (n-C14:1) in the cytosol. Lysophospholipase L1 (2-acylglycerophosphoglycerol, n-C14:1) (EC 3.1.1.5), encoded by Enterobacter_ludwigii_UW5__.RAST.CDS.3417 or Enterobacter_ludwigii_UW5__.RAST.CDS.222.
- 1-Acyl-sn-glycero-3-phosphoglycerol (n-C16:0) + Water -> Glycerophosphoglycerol + proton + Hexadecanoate (n-C16:0) in the cytosol. Lysophospholipase L1 (2-acylglycerophosphoglycerol, n-C16:0) (EC 3.1.1.5), encoded by Enterobacter_ludwigii_UW5__.RAST.CDS.3417 or Enterobacter_ludwigii_UW5__.RAST.CDS.222.
- 1-Acyl-sn-glycero-3-phosphoglycerol (n-C16:1) + Water -> Glycerophosphoglycerol + proton + Hexadecenoate (n-C16:1) in the cytosol. Lysophospholipase L1 (2-acylglycerophosphoglycerol, n-C16:1) (EC 3.1.1.5), encoded by Enterobacter_ludwigii_UW5__.RAST.CDS.3417 or Enterobacter_ludwigii_UW5__.RAST.CDS.222.
- 1-Acyl-sn-glycero-3-phosphoglycerol (n-C18:0) + Water -> Glycerophosphoglycerol + proton + octadecanoate (n-C18:0) in the cytosol. Lysophospholipase L1 (2-acylglycerophosphoglycerol, n-C18:0) (EC 3.1.1.5), encoded by Enterobacter_ludwigii_UW5__.RAST.CDS.3417 or Enterobacter_ludwigii_UW5__.RAST.CDS.222.
- 1-Acyl-sn-glycero-3-phosphoglycerol (n-C18:1) + Water -> Glycerophosphoglycerol + proton + octadecenoate (n-C18:1) in the cytosol. Lysophospholipase L1 (2-acylglycerophosphoglycerol, n-C18:1) (EC 3.1.1.5), encoded by Enterobacter_ludwigii_UW5__.RAST.CDS.3417 or Enterobacter_ludwigii_UW5__.RAST.CDS.222.
- 2-dodecanoyl-sn-glycerol 3-phosphate + Water -> laurate + Glycerol 3-phosphate + 2 proton in the cytosol. Lysophospholipase L2 (2-acylglycerophosphotidate, n-C12:0) (EC 3.1.1.5), encoded by Enterobacter_ludwigii_UW5__.RAST.CDS.3417 or Enterobacter_ludwigii_UW5__.RAST.CDS.222.
- 2-tetradecanoyl-sn-glycerol 3-phosphate + Water -> Glycerol 3-phosphate + 2 proton + tetradecanoate (n-C14:0) in the cytosol. Lysophospholipase L2 (2-acylglycerophosphotidate, n-C14:0) (EC 3.1.1.5), encoded by Enterobacter_ludwigii_UW5__.RAST.CDS.3417 or Enterobacter_ludwigii_UW5__.RAST.CDS.222.
- 2-tetradec-7-enoyl-sn-glycerol 3-phosphate + Water -> Glycerol 3-phosphate + 2 proton + tetradecenoate (n-C14:1) in the cytosol. Lysophospholipase L2 (2-acylglycerophosphotidate, n-C14:1) (EC 3.1.1.5), encoded by Enterobacter_ludwigii_UW5__.RAST.CDS.3417 or Enterobacter_ludwigii_UW5__.RAST.CDS.222.
- 2-hexadecanoyl-sn-glycerol 3-phosphate + Water -> Glycerol 3-phosphate + 2 proton + Hexadecanoate (n-C16:0) in the cytosol. Lysophospholipase L2 (2-acylglycerophosphotidate, n-C16:0) (EC 3.1.1.5), encoded by Enterobacter_ludwigii_UW5__.RAST.CDS.3417 or Enterobacter_ludwigii_UW5__.RAST.CDS.222.
- 2-hexadec-9-enoyl-sn-glycerol 3-phosphate + Water -> Glycerol 3-phosphate + 2 proton + Hexadecenoate (n-C16:1) in the cytosol. Lysophospholipase L2 (2-acylglycerophosphotidate, n-C16:1) (EC 3.1.1.5), encoded by Enterobacter_ludwigii_UW5__.RAST.CDS.3417 or Enterobacter_ludwigii_UW5__.RAST.CDS.222.
- 2-octadecanoyl-sn-glycerol 3-phosphate + Water -> Glycerol 3-phosphate + 2 proton + octadecanoate (n-C18:0) in the cytosol. Lysophospholipase L2 (2-acylglycerophosphotidate, n-C18:0) (EC 3.1.1.5), encoded by Enterobacter_ludwigii_UW5__.RAST.CDS.3417 or Enterobacter_ludwigii_UW5__.RAST.CDS.222.
- 2-octadec-11-enoyl-sn-glycerol 3-phosphate + Water -> Glycerol 3-phosphate + 2 proton + octadecenoate (n-C18:1) in the cytosol. Lysophospholipase L2 (2-acylglycerophosphotidate, n-C18:1) (EC 3.1.1.5), encoded by Enterobacter_ludwigii_UW5__.RAST.CDS.3417 or Enterobacter_ludwigii_UW5__.RAST.CDS.222.
- 2-Acyl-sn-glycero-3-phosphoethanolamine (n-C12:0) + Water -> laurate + sn-Glycero-3-phosphoethanolamine + proton in the cytosol. Lysophospholipase L2 (2-acylglycerophosphoethanolamine, n-C12:0) (EC 3.1.1.5), encoded by Enterobacter_ludwigii_UW5__.RAST.CDS.3417 or Enterobacter_ludwigii_UW5__.RAST.CDS.222.
- 2-Acyl-sn-glycero-3-phosphoethanolamine (n-C14:0) + Water -> sn-Glycero-3-phosphoethanolamine + proton + tetradecanoate (n-C14:0) in the cytosol. Lysophospholipase L2 (2-acylglycerophosphoethanolamine, n-C14:0) (EC 3.1.1.5), encoded by Enterobacter_ludwigii_UW5__.RAST.CDS.3417 or Enterobacter_ludwigii_UW5__.RAST.CDS.222.
- 2-Acyl-sn-glycero-3-phosphoethanolamine (n-C14:1) + Water -> sn-Glycero-3-phosphoethanolamine + proton + tetradecenoate (n-C14:1) in the cytosol. Lysophospholipase L2 (2-acylglycerophosphoethanolamine, n-C14:1) (EC 3.1.1.5), encoded by Enterobacter_ludwigii_UW5__.RAST.CDS.3417 or Enterobacter_ludwigii_UW5__.RAST.CDS.222.
- 2-Acyl-sn-glycero-3-phosphoethanolamine (n-C16:0) + Water -> sn-Glycero-3-phosphoethanolamine + proton + Hexadecanoate (n-C16:0) in the cytosol. Lysophospholipase L2 (2-acylglycerophosphoethanolamine, n-C16:0) (EC 3.1.1.5), encoded by Enterobacter_ludwigii_UW5__.RAST.CDS.3417 or Enterobacter_ludwigii_UW5__.RAST.CDS.222.
- 2-Acyl-sn-glycero-3-phosphoethanolamine (n-C16:1) + Water -> sn-Glycero-3-phosphoethanolamine + proton + Hexadecenoate (n-C16:1) in the cytosol. Lysophospholipase L2 (2-acylglycerophosphoethanolamine, n-C16:1) (EC 3.1.1.5), encoded by Enterobacter_ludwigii_UW5__.RAST.CDS.3417 or Enterobacter_ludwigii_UW5__.RAST.CDS.222.
- 2-Acyl-sn-glycero-3-phosphoethanolamine (n-C18:0) + Water -> sn-Glycero-3-phosphoethanolamine + proton + octadecanoate (n-C18:0) in the cytosol. Lysophospholipase L2 (2-acylglycerophosphoethanolamine, n-C18:0) (EC 3.1.1.5), encoded by Enterobacter_ludwigii_UW5__.RAST.CDS.3417 or Enterobacter_ludwigii_UW5__.RAST.CDS.222.
- 2-Acyl-sn-glycero-3-phosphoethanolamine (n-C18:1) + Water -> sn-Glycero-3-phosphoethanolamine + proton + octadecenoate (n-C18:1) in the cytosol. Lysophospholipase L2 (2-acylglycerophosphoethanolamine, n-C18:1) (EC 3.1.1.5), encoded by Enterobacter_ludwigii_UW5__.RAST.CDS.3417 or Enterobacter_ludwigii_UW5__.RAST.CDS.222.
- 2-Acyl-sn-glycero-3-phosphoglycerol (n-C12:0) + Water -> laurate + Glycerophosphoglycerol + proton in the cytosol. Lysophospholipase L2 (2-acylglycerophosphoglycerol, n-C12:0) (EC 3.1.1.5), encoded by Enterobacter_ludwigii_UW5__.RAST.CDS.3417 or Enterobacter_ludwigii_UW5__.RAST.CDS.222.
- 2-Acyl-sn-glycero-3-phosphoglycerol (n-C14:0) + Water -> Glycerophosphoglycerol + proton + tetradecanoate (n-C14:0) in the cytosol. Lysophospholipase L2 (2-acylglycerophosphoglycerol, n-C14:0) (EC 3.1.1.5), encoded by Enterobacter_ludwigii_UW5__.RAST.CDS.3417 or Enterobacter_ludwigii_UW5__.RAST.CDS.222.
- 2-Acyl-sn-glycero-3-phosphoglycerol (n-C14:1) + Water -> Glycerophosphoglycerol + proton + tetradecenoate (n-C14:1) in the cytosol. Lysophospholipase L2 (2-acylglycerophosphoglycerol, n-C14:1) (EC 3.1.1.5), encoded by Enterobacter_ludwigii_UW5__.RAST.CDS.3417 or Enterobacter_ludwigii_UW5__.RAST.CDS.222.
- 2-Acyl-sn-glycero-3-phosphoglycerol (n-C16:0) + Water -> Glycerophosphoglycerol + proton + Hexadecanoate (n-C16:0) in the cytosol. Lysophospholipase L2 (2-acylglycerophosphoglycerol, n-C16:0) (EC 3.1.1.5), encoded by Enterobacter_ludwigii_UW5__.RAST.CDS.3417 or Enterobacter_ludwigii_UW5__.RAST.CDS.222.
- 2-Acyl-sn-glycero-3-phosphoglycerol (n-C16:1) + Water -> Glycerophosphoglycerol + proton + Hexadecenoate (n-C16:1) in the cytosol. Lysophospholipase L2 (2-acylglycerophosphoglycerol, n-C16:1) (EC 3.1.1.5), encoded by Enterobacter_ludwigii_UW5__.RAST.CDS.3417 or Enterobacter_ludwigii_UW5__.RAST.CDS.222.
- 2-Acyl-sn-glycero-3-phosphoglycerol (n-C18:0) + Water -> Glycerophosphoglycerol + proton + octadecanoate (n-C18:0) in the cytosol. Lysophospholipase L2 (2-acylglycerophosphoglycerol, n-C18:0) (EC 3.1.1.5), encoded by Enterobacter_ludwigii_UW5__.RAST.CDS.3417 or Enterobacter_ludwigii_UW5__.RAST.CDS.222.
- 2-Acyl-sn-glycero-3-phosphoglycerol (n-C18:1) + Water -> Glycerophosphoglycerol + proton + octadecenoate (n-C18:1) in the cytosol. Lysophospholipase L2 (2-acylglycerophosphoglycerol, n-C18:1) (EC 3.1.1.5), encoded by Enterobacter_ludwigii_UW5__.RAST.CDS.3417 or Enterobacter_ludwigii_UW5__.RAST.CDS.222.

Subsystem: Glycerophospholipid metabolism